# Pyruvate metabolism - Streptomyces koyangensis
KEGG pathway sky00620
Organism: Streptomyces koyangensis (Prokaryotes > Bacteria > Actinomycetota > Streptomyces)
The steps and any description are KEGG's general ones. This genome's genes are matched to them by orthology.
Class: Metabolism > Carbohydrate metabolism

## Pyruvate oxidation, pyruvate => acetyl-CoA (module M00307, complete in this genome)
1. Pyruvate + Thiamin diphosphate => 2-(alpha-Hydroxyethyl)thiamine diphosphate. Pyruvate + Thiamin diphosphate <=> 2-(alpha-Hydroxyethyl)thiamine diphosphate + CO2 (R00014, EC 1.2.4.1). Catalysed by pyruvate dehydrogenase E1 component: D0C37_05620, aceE (D0C37_24430), aceE (D0C37_25345).
2. 2-(alpha-Hydroxyethyl)thiamine diphosphate + Enzyme N6-(lipoyl)lysine <=> [Dihydrolipoyllysine-residue acetyltransferase] S-acetyldihydrolipoyllysine + Thiamin diphosphate (R03270, EC 1.2.4.1). Catalysed by pyruvate dehydrogenase E1 component: D0C37_05620, aceE.
3. [Dihydrolipoyllysine-residue acetyltransferase] S-acetyldihydrolipoyllysine <=> Acetyl-CoA + Enzyme N6-(dihydrolipoyl)lysine. Acetyl-CoA + Enzyme N6-(dihydrolipoyl)lysine <=> CoA + [Dihydrolipoyllysine-residue acetyltransferase] S-acetyldihydrolipoyllysine (R02569, EC 2.3.1.12). Catalysed by pyruvate dehydrogenase E2 component (dihydrolipoyllysine-residue acetyltransferase): sucB (D0C37_25355).
- Alternative to steps 1-3: Pyruvate => Acetyl-CoA. Pyruvate + CoA + NAD+ <=> Acetyl-CoA + CO2 + NADH + H+ (R00209, EC 1.2.1.104). Catalysed by pyruvate dehydrogenase E1 component: D0C37_05620, aceE; dihydrolipoyl dehydrogenase: lpdA (D0C37_04680), lpdA (D0C37_25360); pyruvate dehydrogenase E2 component (dihydrolipoyllysine-residue acetyltransferase): sucB. Alternatively: 2 Reduced ferredoxin + Acetyl-CoA + CO2 + 2 H+ <=> 2 Oxidized ferredoxin + Pyruvate + CoA (R01196, EC 1.2.7.11). Catalysed by 2-oxoglutarate/2-oxoacid ferredoxin oxidoreductase subunit alpha: D0C37_19990; 2-oxoglutarate/2-oxoacid ferredoxin oxidoreductase subunit beta: D0C37_19985.
4. Enzyme N6-(dihydrolipoyl)lysine <=> Enzyme N6-(lipoyl)lysine. Enzyme N6-(dihydrolipoyl)lysine + NAD+ <=> Enzyme N6-(lipoyl)lysine + NADH + H+ (R07618, EC 1.8.1.4). Catalysed by dihydrolipoyl dehydrogenase: lpdA.

## Phosphate acetyltransferase-acetate kinase pathway, acetyl-CoA => acetate (module M00579, complete in this genome)
1. Acetyl-CoA <=> Acetyl phosphate. Acetyl-CoA + Orthophosphate <=> CoA + Acetyl phosphate (R00230, EC 2.3.1.8). Catalysed by phosphate acetyltransferase: D0C37_08610.
2. Acetyl phosphate <=> Acetate. ATP + Acetate <=> ADP + Acetyl phosphate (R00315, EC 2.7.2.1). Catalysed by acetate kinase: D0C37_08615.

## CAM (Crassulacean acid metabolism), dark (module M00168, complete in this genome)
1. Phosphoenolpyruvate + CO2 => Oxaloacetate. Orthophosphate + Oxaloacetate <=> H2O + Phosphoenolpyruvate + CO2 (R00345, EC 4.1.1.31). Catalysed by phosphoenolpyruvate carboxylase: D0C37_12065.
2. Oxaloacetate <=> (S)-Malate. (S)-Malate + NAD+ <=> Oxaloacetate + NADH + H+ (R00342, EC 1.1.1.37). Catalysed by malate dehydrogenase: D0C37_21060.

## Further reactions
- Pyruvate <=> Phosphoenolpyruvate. ATP + Pyruvate + Orthophosphate <=> AMP + Phosphoenolpyruvate + Diphosphate (R00206, EC 2.7.9.1). Catalysed by pyruvate, orthophosphate dikinase: D0C37_23975.
- Phosphoenolpyruvate => Pyruvate. ATP + Pyruvate <=> ADP + Phosphoenolpyruvate (R00200, EC 2.7.1.40). Catalysed by pyruvate kinase: pyk (D0C37_08620), pyk (D0C37_26225).
- Acetyl phosphate => Acetate. Acetyl phosphate + H2O <=> Acetate + Orthophosphate (R00317, EC 3.6.1.7). Catalysed by acylphosphatase: D0C37_07730.
- Acetate <=> Acetyl adenylate. ATP + Acetate <=> Diphosphate + Acetyl adenylate (R00316, EC 6.2.1.1). Catalysed by acetyl-CoA synthetase: D0C37_04525, acs (D0C37_17880).
- Acetyl adenylate <=> Acetyl-CoA. Acetyl adenylate + CoA <=> AMP + Acetyl-CoA (R00236, EC 6.2.1.1). Catalysed by acetyl-CoA synthetase: D0C37_04525, acs.
- Acetyl-CoA => Acetoacetyl-CoA. 2 Acetyl-CoA <=> CoA + Acetoacetyl-CoA (R00238, EC 2.3.1.9). Catalysed by acetyl-CoA C-acetyltransferase: D0C37_02480, D0C37_03045, D0C37_08835, D0C37_11705, D0C37_19565.
- Acetyl-CoA => (S)-Malate. (S)-Malate + CoA <=> Acetyl-CoA + H2O + Glyoxylate (R00472, EC 2.3.3.9). Catalysed by malate synthase: D0C37_04380.
- (S)-Malate <=> Pyruvate. (S)-Malate + NAD+ <=> Pyruvate + CO2 + NADH + H+ (R00214, EC 1.1.1.38). Catalysed by malate dehydrogenase (oxaloacetate-decarboxylating): D0C37_09425, D0C37_10960.
- Pyruvate => Acetate. Pyruvate + Ubiquinone + H2O <=> Acetate + Ubiquinol + CO2 (R03145, EC 1.2.5.1). Catalysed by pyruvate dehydrogenase (quinone): D0C37_04635.
- Acetyl-CoA => Malonyl-CoA. ATP + Acetyl-CoA + HCO3- <=> ADP + Orthophosphate + Malonyl-CoA (R00742, EC 6.4.1.2). Catalysed by acetyl-CoA/propionyl-CoA/long-chain acyl-CoA carboxylase, biotin carboxylase, biotin carboxyl carrier protein: D0C37_21705.
- Acetyl-CoA => alpha-Isopropylmalate. alpha-Isopropylmalate + CoA <=> Acetyl-CoA + 3-Methyl-2-oxobutanoic acid + H2O (R01213, EC 2.3.3.13). Catalysed by 2-isopropylmalate synthase: D0C37_08045, leuA (D0C37_23780).
- (R)-Lactate => Pyruvate. (R)-Lactate + Acceptor <=> Pyruvate + Reduced acceptor (R00297, EC 1.1.99.6). Catalysed by D-lactate dehydrogenase: D0C37_02270.
- (R)-Lactate <=> Pyruvate. (R)-Lactate + NAD+ <=> Pyruvate + NADH + H+ (R00704, EC 1.1.1.28). Catalysed by D-lactate dehydrogenase: D0C37_25685.
- Phosphoenolpyruvate => Pyruvate. Nucleoside triphosphate + Pyruvate <=> NDP + Phosphoenolpyruvate (R02320, EC 2.7.1.40). Catalysed by pyruvate kinase: pyk.
- Oxaloacetate <=> Phosphoenolpyruvate. GTP + Oxaloacetate <=> GDP + Phosphoenolpyruvate + CO2 (R00431, EC 4.1.1.32). Catalysed by phosphoenolpyruvate carboxykinase (GTP): D0C37_21940.
- Oxaloacetate <=> Phosphoenolpyruvate. ITP + Oxaloacetate <=> IDP + Phosphoenolpyruvate + CO2 (R00726, EC 4.1.1.32). Catalysed by phosphoenolpyruvate carboxykinase (GTP): D0C37_21940.
- (S)-Malate <=> Fumarate. (S)-Malate <=> Fumarate + H2O (R01082, EC 4.2.1.2). Catalysed by fumarate hydratase, class I: D0C37_22310; fumarate hydratase, class II: D0C37_22295.
- Ethanol <=> Acetaldehyde. Ethanol + NADP+ <=> Acetaldehyde + NADPH + H+ (R00746, EC 1.1.1.2). Catalysed by alcohol dehydrogenase (NADP+): D0C37_21790.
- Acetaldehyde <=> Acetyl-CoA. Acetaldehyde + CoA + NAD+ <=> Acetyl-CoA + NADH + H+ (R00228, EC 1.2.1.10). Catalysed by acetaldehyde dehydrogenase: D0C37_31230.
- Acetaldehyde <=> Acetate. Acetaldehyde + NAD+ + H2O <=> Acetate + NADH + H+ (R00710, EC 1.2.1.3). Catalysed by aldehyde dehydrogenase (NAD+): D0C37_18780, D0C37_21655.
- Ethanol <=> Acetaldehyde. Ethanol + NAD+ <=> Acetaldehyde + NADH + H+ (R00754, EC 1.1.1.1). Catalysed by S-(hydroxymethyl)glutathione dehydrogenase / alcohol dehydrogenase: D0C37_27575; alcohol dehydrogenase, propanol-preferring: D0C37_15945, adhP (D0C37_30045), D0C37_30730.
- (R)-S-Lactoylglutathione => (R)-Lactate. (R)-S-Lactoylglutathione + H2O <=> Glutathione + (R)-Lactate (R01736, EC 3.1.2.6). Catalysed by hydroxyacylglutathione hydrolase: D0C37_03790, D0C37_28765, D0C37_30155.

## Compounds on the reference map, across all species
Pyruvate; Acetyl-CoA; Acetate; Oxaloacetate; Succinate; Formate; Thiamin diphosphate; Phosphoenolpyruvate; Malonyl-CoA; Acetaldehyde; Fumarate; (S)-Malate; (S)-Lactate; Acetyl phosphate; (R)-Lactate; Acetoacetyl-CoA; (S)-Lactaldehyde; Ethanol; Methylglyoxal; (R)-Lactaldehyde; (R)-2-Hydroxybutane-1,2,4-tricarboxylate; (R)-2-Ethylmalate; alpha-Isopropylmalate; Acetylenedicarboxylate; (R)-S-Lactoylglutathione; 2-Hydroxyethylenedicarboxylate; 2-(alpha-Hydroxyethyl)thiamine diphosphate; Acetyl adenylate; 2-Propylmalate; Enzyme N6-(lipoyl)lysine; Enzyme N6-(dihydrolipoyl)lysine; [Dihydrolipoyllysine-residue acetyltransferase] S-acetyldihydrolipoyllysine

## Modules complete in this genome
- Phosphate acetyltransferase-acetate kinase pathway, acetyl-CoA => acetate (M00579)
- CAM (Crassulacean acid metabolism), dark (M00168)
- Pyruvate oxidation, pyruvate => acetyl-CoA (M00307)

## Related pathways
- Glycolysis / Gluconeogenesis; Citrate cycle (TCA cycle); Fatty acid biosynthesis; Alanine, aspartate and glutamate metabolism; Glycine, serine and threonine metabolism; Valine, leucine and isoleucine biosynthesis; Lysine biosynthesis; Glyoxylate and dicarboxylate metabolism; Propanoate metabolism; Butanoate metabolism; Nicotinate and nicotinamide metabolism; Biosynthesis of enediyne antibiotics
